One subsystem of AGORA2 Roseburia faecis ERR2221408, a genome-scale metabolic model of Roseburia faecis ERR2221408, version 2.01: 3 reactions and 7 genes.

- glyoxylate + H2O + NAD+ => 2 H+ + NADH + oxalate(2-) in the cytosol. Glyoxylate Oxidase, encoded by ERR2221408.contigs.RAST.CDS.3665. MetaNetX MNXR100304.
- 2-phosphonatoglycolate(3-) + H2O => glycolate + phosphate in the cytosol. Phosphoglycolate Phosphatase (EC 3.1.3.18), encoded by ERR2221408.contigs.RAST.CDS.1017 or ERR2221408.contigs.RAST.CDS.1676. MetaNetX MNXR4193.
- L-tartrate => H2O + Oxaloacetate in the cytosol. L(+)-tartrate dehydratase (EC 4.2.1.32), encoded by (ERR2221408.contigs.RAST.CDS.96 or ERR2221408.contigs.RAST.CDS.929) or (ERR2221408.contigs.RAST.CDS.930 or ERR2221408.contigs.RAST.CDS.97). MetaNetX MNXR8544.

Genes: ERR2221408.contigs.RAST.CDS.3665, ERR2221408.contigs.RAST.CDS.1017, ERR2221408.contigs.RAST.CDS.1676, ERR2221408.contigs.RAST.CDS.96, ERR2221408.contigs.RAST.CDS.929, ERR2221408.contigs.RAST.CDS.930, ERR2221408.contigs.RAST.CDS.97

Subsystem: Glyoxylate and dicarboxylate metabolism